One subsystem of Gut microbiome atlas model msp_0515, a genome-scale metabolic model of unclassified Clostridium (metagenomic species pangenome msp_0515): 17 reactions.
The model file names no subsystems; reactions are grouped by the subsystem or pathway that their identifiers have in BiGG, VMH, KEGG or MetaCyc, so a group may be only a fragment of its pathway.

reaction | equation | compartment | EC | gene rule | PMID
5,6,7,8-Tetrahydrofolate:NAD+ oxidoreductase | NADH + H+ + Dihydrofolate → NAD + Tetrahydrofolate | cytosol | 1.5.1.3 | - | -
Formate:tetrahydrofolate ligase (ADP-forming) | ATP + Formate + Tetrahydrofolate → ADP + Phosphate + 10-Formyltetrahydrofolate | cytosol | 3.5.4.9, 6.3.4.3 | - | -
5,10-Methenyltetrahydrofolate 5-hydrolase(decyclizing) | H2O + 5-10-Methenyltetrahydrofolate ⇌ H+ + 10-Formyltetrahydrofolate | cytosol | 3.5.4.9, 6.3.4.3 | - | -
10-Formyltetrahydrofolate:L-methionyl-tRNA N-formyltransferase | 10-Formyltetrahydrofolate + L-Methionyl-tRNA → H+ + Tetrahydrofolate + N-Formylmethionyl-tRNA | cytosol | 2.1.2.9 | - | -
dihydrofolate reductase | 2 NADP + Tetrahydrofolate → 2 NADPH + 2 H+ + Folate | cytosol | 1.5.1.3 | - | -
5,6,7,8-Tetrahydrofolate:NAD+ oxidoreductase | 2 NAD + Tetrahydrofolate ⇌ 2 NADH + 2 H+ + Folate | cytosol | 1.5.1.3 | - | -
5,6,7,8-Tetrahydrofolate:NADP+ oxidoreductase | NADPH + H+ + Dihydrofolate → NADP + Tetrahydrofolate | cytosol | 1.5.1.3 | - | -
5,10-methylenetetrahydrofolate:NADP+ oxidoreductase | NADP + 5-10-Methylenetetrahydrofolate ⇌ NADPH + 5-10-Methenyltetrahydrofolate | cytosol | 1.5.1.5 | - | -
S-Aminomethyldihydrolipoylprotein:(6S)-tetrahydrofolate | H2O + 5-10-Methenyltetrahydrofolate ⇌ H+ + 5-Formyltetrahydrofolate | cytosol | 2.1.2.10 | - | -
5-Formyltetrahydrofolate cyclo-ligase (ADP-forming) | ATP + 5-Formyltetrahydrofolate → ADP + Phosphate + 5-10-Methenyltetrahydrofolate | cytosol | 6.3.3.2 | - | -
rxn03005 | H2O + 5-10-Methenyltetrahydrofolate + GAR → 2 H+ + Tetrahydrofolate + N-Formyl-GAR | cytosol | 2.1.2.2 | - | -
5-Formyltetrahydrofolate:L-glutamate N-formiminotransferase | L-Glutamate + 5-Formyltetrahydrofolate → H+ + Tetrahydrofolate + N-Formyl-L-glutamate | cytosol | 2.1.2.5 | - | -
5-methyltetrahydrofolate:NADP+ oxidoreductase | NADPH + H+ + 5-10-Methylenetetrahydrofolate → NADP + 5-Methyltetrahydrofolate | cytosol | 1.5.1.20, 1.7.99.5 | - | -
Dihydrofolate:NAD+ oxidoreductase | NAD + Dihydrofolate → NADH + H+ + Folate | cytosol | 1.5.1.3 | - | -
Dihydrofolate:NADP+ oxidoreductase | NADP + Dihydrofolate → NADPH + H+ + Folate | cytosol | 1.5.1.3 | - | -
5-Formiminotetrahydrofolate ammonia-lyase (cyclizing) | 2 H+ + 5-Formiminotetrahydrofolate → NH3 + 5-10-Methenyltetrahydrofolate | cytosol | 4.3.1.4 | - | -
5-methyltetrahydrofolate:NAD+ oxidoreductase | NADH + H+ + 5-10-Methylenetetrahydrofolate → NAD + 5-Methyltetrahydrofolate | cytosol | 1.5.1.20 | - | -

Subsystem: One carbon pool by folate